Transport reactions in the metabolic network bigg_iJO1366 of Escherichia coli (strain K12) (part 3 of 5)

- Coprogen transport via ABC system (periplasm) (CPGNabcpp): ATP [cytoplasm] + Coprogen [periplasmic space] + H2O [cytoplasm] => ADP [cytoplasm] + H(+) [cytoplasm] + Coprogen [cytoplasm] + phosphate [cytoplasm]. Genes: fhuB and fhuC and fhuD
- Carnitine/butyrobetaine antiporter (periplasm) (CRNt7pp): (R)-carnitine [periplasmic space] + Gamma-butyrobetaine [cytoplasm] => (R)-carnitine [cytoplasm] + Gamma-butyrobetaine [periplasmic space]. Genes: caiT
- DGMP transport via diffusion (extracellular to periplasm) (DGMPtex): dGMP [periplasmic space] <=> dGMP [extracellular region]. Genes: ompC or ompF or ompN or phoE
- Ferric 2,3-dihydroxybenzoylserine transport via ABC system (periplasm) (FE3DHBZSabcpp): ATP [cytoplasm] + Ferric 2,3-dihydroxybenzoylserine [periplasmic space] + H2O [cytoplasm] => ADP [cytoplasm] + H(+) [cytoplasm] + Ferric 2,3-dihydroxybenzoylserine [cytoplasm] + phosphate [cytoplasm]. Genes: fepB and fepC and fepD and fepG
- Ferric-dicitrate transport via ABC system (periplasm) (FE3HOXabcpp): ATP [cytoplasm] + Fe(III)hydroxamate [periplasmic space] + H2O [cytoplasm] => ADP [cytoplasm] + H(+) [cytoplasm] + Fe(III)hydroxamate [cytoplasm] + phosphate [cytoplasm]. Genes: fhuB and fhuC and fhuD
- Ferrichrome transport via ABC system (periplasm) (FECRMabcpp): ATP [cytoplasm] + Ferrichrome [periplasmic space] + H2O [cytoplasm] => ADP [cytoplasm] + H(+) [cytoplasm] + Ferrichrome [cytoplasm] + phosphate [cytoplasm]. Genes: fhuB and fhuC and fhuD. EC 3.6.3.34
- D-fructuronate transport via proton symport, reversible (periplasm) (FRUURt2rpp): H(+) (translocated) [periplasmic space] + beta-D-fructuronic acid [periplasmic space] <=> H(+) (translocated) [cytoplasm] + beta-D-fructuronic acid [cytoplasm]. Genes: gntP
- Fumarate transport via proton symport (2 H) (periplasm) (FUMt2_2pp): 2 H(+) (translocated) [periplasmic space] + fumarate [periplasmic space] => 2 H(+) (translocated) [cytoplasm] + fumarate [cytoplasm]. Genes: dctA
- Fumarate transport via diffusion (extracellular to periplasm) (FUMtex): fumarate [periplasmic space] <=> fumarate [extracellular region]. Genes: ompC or ompF or ompN or phoE
- Sn-glycerol-3-phosphoethanolamine transport via ABC system (periplasm) (G3PEabcpp): glycerophosphatidylethanolamine [periplasmic space] + ATP [cytoplasm] + H2O [cytoplasm] => ADP [cytoplasm] + glycerophosphatidylethanolamine [cytoplasm] + H(+) [cytoplasm] + phosphate [cytoplasm]. Genes: ugpA and ugpB and ugpC and ugpE
- Glycero-3-phosphoethanolamine transport via diffusion (extracellular to periplasm) (G3PEtex): glycerophosphatidylethanolamine [periplasmic space] <=> glycerophosphatidylethanolamine [extracellular region]. Genes: ompC or ompF or ompN or phoE
- Sn-glycerol-3-phosphoserine transport via ABC system (periplasm) (G3PSabcpp): ATP [cytoplasm] + sn-glycero-3-phospho-L-serine [periplasmic space] + H2O [cytoplasm] => ADP [cytoplasm] + H(+) [cytoplasm] + sn-glycero-3-phospho-L-serine [cytoplasm] + phosphate [cytoplasm]. Genes: ugpA and ugpB and ugpC and ugpE
- Glycerophosphserine transport via diffusion (extracellular to periplasm) (G3PStex): sn-glycero-3-phospho-L-serine [periplasmic space] <=> sn-glycero-3-phospho-L-serine [extracellular region]. Genes: ompC or ompF or ompN or phoE
- D-galactonate transport via proton symport (periplasm) (GALCTNt2pp): H(+) (translocated) [periplasmic space] + D-galactonate [periplasmic space] => H(+) (translocated) [cytoplasm] + D-galactonate [cytoplasm]. Genes: dgoT
- 5-Methylthio-D-ribose transport via proton diffusion (extracellular to periplasm) (5MTRtex): 5-(methylsulfanyl)-D-ribose [periplasmic space] <=> 5-(methylsulfanyl)-D-ribose [extracellular region]. Genes: ompC or ompF or ompN or phoE
- Arbutin transport via diffusion (extracellular to periplasm) (ARBTtex): hydroquinone O-beta-D-glucopyranoside [extracellular region] => hydroquinone O-beta-D-glucopyranoside [periplasmic space]. Genes: ompC or ompF or ompN or phoE
- Doxorubicin transport via diffusion (extracellular to periplasm) (DOXRBCNtex): doxorubicin [periplasmic space] <=> doxorubicin [extracellular region]. Genes: ompC or ompF or ompN or phoE
- L-fucose transport via diffusion (extracellular to periplasm) (FUCtex): alpha-L-fucose [periplasmic space] <=> alpha-L-fucose [extracellular region]. Genes: ompC or ompF or ompN or phoE
- Fructose transport via PEP:Pyr PTS (f6p generating) (periplasm) (FRUpts2pp): beta-D-fructose [periplasmic space] + phosphoenolpyruvate [cytoplasm] => beta-D-fructose 6-phosphate [cytoplasm] + pyruvate [cytoplasm]. Genes: ptsI and ptsH and manX and manY and manZ
- D-glucosamine 6-phosphate transport via diffusion (extracellular to periplasm) (GAMAN6Ptex): alpha-D-glucosamine 6-phosphate [periplasmic space] <=> alpha-D-glucosamine 6-phosphate [extracellular region]. Genes: ompC or ompF or ompN or phoE
- D-Glucosamine 6-phosphate transport via phosphate antiport (periplasm) (GAM6Pt6_2pp): alpha-D-glucosamine 6-phosphate [periplasmic space] + 2 phosphate [cytoplasm] => alpha-D-glucosamine 6-phosphate [cytoplasm] + 2 phosphate [periplasmic space]. Genes: uhpT
- D-glucosamine transport via PEP:Pyr PTS (periplasm) (GAMptspp): beta-D-glucosamine [periplasmic space] + H(+) [cytoplasm] + phosphoenolpyruvate [cytoplasm] => alpha-D-glucosamine 6-phosphate [cytoplasm] + pyruvate [cytoplasm]. Genes: ptsI and ptsH and manX and manY and manZ
- GDP transport via diffusion (extracellular to periplasm) (GDPtex): GDP [periplasmic space] <=> GDP [extracellular region]. Genes: ompC or ompF or ompN or phoE
- D-glucuronat transport via diffusion (extracellular to periplasm) (GLCURtex): D-glucuronate [periplasmic space] <=> D-glucuronate [extracellular region]. Genes: ompC or ompF or ompN or phoE
- D-glucose transport via PEP:Pyr PTS (periplasm) (GLCptspp): D-glucose [periplasmic space] + phosphoenolpyruvate [cytoplasm] => D-glucose 6-phosphate [cytoplasm] + pyruvate [cytoplasm]. Genes: (ptsI and crr and ptsG and ptsH) or (ptsI and crr and ptsH and malX) or (ptsI and ptsH and manX and manY and manZ)
- GMP transport via diffusion (extracellular to periplasm) (GMPtex): GMP [periplasmic space] <=> GMP [extracellular region]. Genes: ompC or ompF or ompN or phoE
- Guanosine transport via diffusion (extracellular to periplasm) (GSNtex): guanosine [periplasmic space] <=> guanosine [extracellular region]. Genes: ompC or ompF or ompN or phoE
- Guanosine transport in via proton symport (periplasm) (GSNt2pp): H(+) (translocated) [periplasmic space] + guanosine [periplasmic space] => H(+) (translocated) [cytoplasm] + guanosine [cytoplasm]. Genes: nupG
- GTP transport via diffusion (extracellular to periplasm) (GTPtex): GTP [periplasmic space] <=> GTP [extracellular region]. Genes: ompC or ompF or ompN or phoE
- IMP transport via diffusion (extracellular to periplasm) (IMPtex): IMP [periplasmic space] <=> IMP [extracellular region]. Genes: ompC or ompF or ompN or phoE
- Na+/myo-inositol symporter (periplasm) (INOSTt4pp): myo-inositol [periplasmic space] + Na(+) [periplasmic space] => myo-inositol [cytoplasm] + Na(+) [cytoplasm]. Genes: yidK
- Inositol transport via diffusion (extracellular to periplasm) (INSTtex): myo-inositol [periplasmic space] <=> myo-inositol [extracellular region]. Genes: ompC or ompF or ompN or phoE
- Inosine transport via diffusion (extracellular to periplasm) (INStex): inosine [periplasmic space] <=> inosine [extracellular region]. Genes: tsx
- (INSt2pp_copy1/INSt2pp_copy2): H(+) (translocated) [periplasmic space] + inosine [periplasmic space] <=> H(+) (translocated) [cytoplasm] + inosine [cytoplasm]. Genes: nupG or xapB
- KDO(2)-lipid IV A transport via ABC system (periplasm) (K2L4Aabcpp): alpha-Kdo-(2->4)-alpha-Kdo-(2->6)-lipid IVA (E. coli) [cytoplasm] + ATP [cytoplasm] + H2O [cytoplasm] => alpha-Kdo-(2->4)-alpha-Kdo-(2->6)-lipid IVA (E. coli) [periplasmic space] + ADP [cytoplasm] + H(+) [cytoplasm] + phosphate [cytoplasm]. Genes: msbA
- Lactose transport via proton symport (periplasm) (LCTStpp): H(+) (translocated) [periplasmic space] + lactose [periplasmic space] <=> H(+) (translocated) [cytoplasm] + lactose [cytoplasm]. Genes: lacY
- Lactose transport via proton aniport (periplasm) (LCTSt3ipp): H(+) (translocated) [periplasmic space] + lactose [cytoplasm] => H(+) (translocated) [cytoplasm] + lactose [periplasmic space]. Genes: setA or setB or ydeA
- Lactose transport via diffusion (extracellular to periplasm) (LCTStex): lactose [periplasmic space] <=> lactose [extracellular region]. Genes: ompC or ompF or ompN or phoE
- Maltohexaose transport via ABC system (periplasm) (MALTHXabcpp): alpha-maltohexaose [periplasmic space] + ATP [cytoplasm] + H2O [cytoplasm] => ADP [cytoplasm] + alpha-maltohexaose [cytoplasm] + H(+) [cytoplasm] + phosphate [cytoplasm]. Genes: malE and malF and malG and malK
- Maltohexaose transport via diffusion (extracellular to periplasm) irreversible (MALTHXtexi): alpha-maltohexaose [extracellular region] => alpha-maltohexaose [periplasmic space]. Genes: lamB
- Maltopentaose transport via ABC system (periplasm) (MALTPTabcpp): alpha-maltopentaose [periplasmic space] + ATP [cytoplasm] + H2O [cytoplasm] => alpha-maltopentaose [cytoplasm] + ADP [cytoplasm] + H(+) [cytoplasm] + phosphate [cytoplasm]. Genes: malE and malF and malG and malK
- MaltopentaoseMaltotriose transport via diffusion (extracellular to periplasm) irreversible (MALTPTtexi): alpha-maltopentaose [extracellular region] => alpha-maltopentaose [periplasmic space]. Genes: lamB
- Maltotriose transport via ABC system (periplasm) (MALTTRabcpp): alpha-maltotriose [periplasmic space] + ATP [cytoplasm] + H2O [cytoplasm] => ADP [cytoplasm] + alpha-maltotriose [cytoplasm] + H(+) [cytoplasm] + phosphate [cytoplasm]. Genes: malE and malF and malG and malK. EC 7.5.2.1
- Maltotriose transport via diffusion (extracellular to periplasm) irreversible (MALTTRtexi): alpha-maltotriose [extracellular region] => alpha-maltotriose [periplasmic space]. Genes: lamB
- Maltotetraose transport via ABC system (periplasm) (MALTTTRabcpp): alpha-maltotetraose [periplasmic space] + ATP [cytoplasm] + H2O [cytoplasm] => ADP [cytoplasm] + alpha-maltotetraose [cytoplasm] + H(+) [cytoplasm] + phosphate [cytoplasm]. Genes: malE and malF and malG and malK. EC 7.5.2.1
- Maltose transport via PEP:Pyr PTS (periplasm) (MALTptspp): D-maltose [periplasmic space] + phosphoenolpyruvate [cytoplasm] => alpha-maltose 6'-phosphate [cytoplasm] + pyruvate [cytoplasm]. Genes: ptsI and crr and ptsH and malX
- Melibiose transport in via antiport (periplasm) (MELIBt3ipp): H(+) (translocated) [periplasmic space] + melibiose [cytoplasm] => H(+) (translocated) [cytoplasm] + melibiose [periplasmic space]. Genes: ydeA
- Melibiose transport via diffusion (extracellular to periplasm) (MELIBtex): melibiose [periplasmic space] <=> melibiose [extracellular region]. Genes: ompC or ompF or ompN or phoE
- Myo-inositol phosphate transport via diffusion (extracellular to periplasm) (MINOHPtexi): 1D-myo-inositol hexakisphosphate [extracellular region] => 1D-myo-inositol hexakisphosphate [periplasmic space]
- NMN transport via NMN glycohydrolase (periplasm) (NMNt7pp): H(+) [cytoplasm] + beta-nicotinamide D-ribonucleotide [periplasmic space] + H2O [cytoplasm] => alpha-D-ribofuranose 5-phosphate [cytoplasm] + nicotinamide [cytoplasm]. EC 3.2.2.14
- Ribose 5-phosphate transport via diffusion (extracellular to periplasm) (R5Ptex): alpha-D-ribofuranose 5-phosphate [periplasmic space] <=> alpha-D-ribofuranose 5-phosphate [extracellular region]. Genes: ompC or ompF or ompN or phoE
- Trehalose transport via PEP:Pyr PTS (periplasm) (TREptspp): alpha,alpha-trehalose [periplasmic space] + phosphoenolpyruvate [cytoplasm] => alpha,alpha-trehalose 6-phosphate [cytoplasm] + pyruvate [cytoplasm]. Genes: ptsI and crr and ptsH and treB. EC 2.7.1.69
- Trehalose transport via diffusion (extracellular to periplasm) (TREtex): alpha,alpha-trehalose [periplasmic space] <=> alpha,alpha-trehalose [extracellular region]. Genes: ompC or ompF or ompN or phoE
- UDP-N-acetyl-D-glucosamine transport via diffusion (extracellular to periplasm) (UACGAMtex): UDP-N-acetyl-alpha-D-glucosamine [periplasmic space] <=> UDP-N-acetyl-alpha-D-glucosamine [extracellular region]. Genes: ompC or ompF or ompN or phoE
- UDP-D-glucuronate transport via diffusion (extracellular to periplasm) (UDPGLCURtex): UDP-alpha-D-glucuronate [periplasmic space] <=> UDP-alpha-D-glucuronate [extracellular region]. Genes: ompC or ompF or ompN or phoE
- UMP transport via diffusion (extracellular to periplasm) (UMPtex): UMP [periplasmic space] <=> UMP [extracellular region]. Genes: ompC or ompF or ompN or phoE
- Uridine transport via diffusion (extracellular to periplasm) (URItex): uridine [periplasmic space] <=> uridine [extracellular region]. Genes: tsx
- (URIt2pp_copy1/URIt2pp_copy2): H(+) (translocated) [periplasmic space] + uridine [periplasmic space] <=> H(+) (translocated) [cytoplasm] + uridine [cytoplasm]. Genes: nupC or nupG or xapB
- XMP transport via diffusion (extracellular to periplasm) (XMPtex): XMP [periplasmic space] <=> XMP [extracellular region]. Genes: ompC or ompF or ompN or phoE
- Xanthosine transport via proton symport (periplasm) (XTSNt2rpp): H(+) (translocated) [periplasmic space] + xanthosine [periplasmic space] <=> H(+) (translocated) [cytoplasm] + xanthosine [cytoplasm]. Genes: xapB
- Xanthosine transport via diffusion (extracellular to periplasm) (XTSNtex): xanthosine [periplasmic space] <=> xanthosine [extracellular region]. Genes: ompC or ompF or ompN or phoE
- N-acetylneuraminate proton symport (periplasm) (ACNAMt2pp): H(+) (translocated) [periplasmic space] + N-acetyl-beta-neuraminate [periplasmic space] => H(+) (translocated) [cytoplasm] + N-acetyl-beta-neuraminate [cytoplasm]. Genes: nanT
- N-acetylneuraminate transport via diffusion (extracellular to periplasm) (ACNAMtex): N-acetyl-beta-neuraminate [periplasmic space] <=> N-acetyl-beta-neuraminate [extracellular region]. Genes: ompC or ompF or nanC
- Enterobacterial common antigen transferase (flippase, cytoplasm to periplasm) (ECAtpp): Undecaprenyl-diphospho N-acetylglucosamine-N-acetylmannosaminuronate-N-acetamido-4,6-dideoxy-D-galactose [cytoplasm] => Undecaprenyl-diphospho N-acetylglucosamine-N-acetylmannosaminuronate-N-acetamido-4,6-dideoxy-D-galactose [periplasmic space]. Genes: wzxE
- D-fructose transport via PEP:Pyr PTS (periplasm) (FRUptspp): beta-D-fructose [periplasmic space] + phosphoenolpyruvate [cytoplasm] => beta-D-fructose 1-phosphate [cytoplasm] + pyruvate [cytoplasm]. Genes: ptsI and fruB and fruA and ptsH
- 3AMP transport via diffusion (extracellular to periplasm) (3AMPtex): 3'-AMP [periplasmic space] <=> 3'-AMP [extracellular region]. Genes: ompC or ompF or ompN or phoE
- 3UMP transport via diffusion (extracellular to periplasm) (3UMPtex): 3'-UMP [periplasmic space] <=> 3'-UMP [extracellular region]. Genes: ompC or ompF or ompN or phoE
- N-Acetyl-D-glucosamine transport via PEP:Pyr PTS (periplasm) (ACGAptspp): N-acetyl-D-glucosamine [periplasmic space] + phosphoenolpyruvate [cytoplasm] => N-acetyl-beta-D-glucosamine 6-phosphate [cytoplasm] + pyruvate [cytoplasm]. Genes: (ptsI and crr and ptsG and ptsH) or (ptsI and ptsH and nagE)
- N-acetyl-D-mannosamine transport via PTS (periplasm) (ACMANAptspp): N-acetyl-D-mannosamine [periplasmic space] + 2 H(+) [cytoplasm] + phosphoenolpyruvate [cytoplasm] => N-acetyl-D-mannosamine 6-phosphate [cytoplasm] + pyruvate [cytoplasm]. Genes: ptsI and ptsH and manX and manY and manZ
- N-acetyl-D-mannosamine transport via diffusion (extracellular to periplasm) (ACMANAtex): N-acetyl-D-mannosamine [periplasmic space] <=> N-acetyl-D-mannosamine [extracellular region]. Genes: ompC or ompF or ompN or phoE
- Adenosine transport via diffusion (extracellular to periplasm) (ADNtex): adenosine [periplasmic space] <=> adenosine [extracellular region]. Genes: tsx
- (ADNt2pp_copy1/ADNt2pp_copy2): H(+) (translocated) [periplasmic space] + adenosine [periplasmic space] <=> H(+) (translocated) [cytoplasm] + adenosine [cytoplasm]. Genes: nupC or nupG or xapB
- D-alanyl-D-alanine (DalaDala) transport via ABC system (periplasm) (ALAALAabcpp): D-alanyl-D-alanine [periplasmic space] + ATP [cytoplasm] + H2O [cytoplasm] => ADP [cytoplasm] + D-alanyl-D-alanine [cytoplasm] + H(+) [cytoplasm] + phosphate [cytoplasm]. Genes: (ddpA and ddpB and ddpC and ddpD and ddpF) or (dppA and dppB and dppC and dppD and dppF). EC 3.6.3.23
- D-alanyl-D-alanine (DalaDala) transport via diffusion (extracellular to periplasm) (ALAALAtex): D-alanyl-D-alanine [periplasmic space] <=> D-alanyl-D-alanine [extracellular region]. Genes: ompC or ompF or ompN or phoE
- Aerobactin transport via ABC system (periplasm) (ARBTNabcpp): Aerobactin [periplasmic space] + ATP [cytoplasm] + H2O [cytoplasm] => Aerobactin [cytoplasm] + ADP [cytoplasm] + H(+) [cytoplasm] + phosphate [cytoplasm]. Genes: fhuB and fhuC and fhuD
- Aerobactin secretion (to periplasm) (ARBTNtpp): H(+) (translocated) [periplasmic space] + aerobactin [cytoplasm] => H(+) (translocated) [cytoplasm] + aerobactin [periplasmic space]
- CMP transport via diffusion (extracellular to periplasm) (CMPtex): CMP [periplasmic space] <=> CMP [extracellular region]. Genes: ompC or ompF or ompN or phoE
- D-carnitine transport via ABC system (periplasm) (CRNDabcpp): D-Carnitine [periplasmic space] + ATP [cytoplasm] + H2O [cytoplasm] => D-Carnitine [cytoplasm] + ADP [cytoplasm] + H(+) [cytoplasm] + phosphate [cytoplasm]. Genes: proV and proW and proX
- D-carnitine outward transport (H+ antiport) (CRNDt2rpp): H(+) (translocated) [periplasmic space] + D-Carnitine [periplasmic space] <=> H(+) (translocated) [cytoplasm] + D-Carnitine [cytoplasm]. Genes: proP
- D-carnitine transport via diffusion (extracellular to periplasm) (CRNDtex): D-Carnitine [periplasmic space] <=> D-Carnitine [extracellular region]. Genes: ompC or ompF or ompN or phoE
- L-carnitine/D-carnitine antiporter (periplasm) (CRNt8pp): D-Carnitine [cytoplasm] + (R)-carnitine [periplasmic space] => D-Carnitine [periplasmic space] + (R)-carnitine [cytoplasm]. Genes: caiT
- Cytidine transport via diffusion (extracellular to periplasm) (CYTDtex): cytidine [periplasmic space] <=> cytidine [extracellular region]. Genes: ompC or ompF or ompN or phoE
- Fatty-acid-CoA ligase (decanoate transport via vectoral Co-A coupling) (FACOAL100t2pp): H(+) (translocated) [periplasmic space] + decanoate [periplasmic space] + CoA [cytoplasm] + ATP [cytoplasm] => H(+) (translocated) [cytoplasm] + decanoyl-CoA [cytoplasm] + diphosphate [cytoplasm] + AMP [cytoplasm]. Genes: fadK or fadD
- Fatty-acid-CoA ligase (dodecanoate transport via vectoral Co-A coupling) (FACOAL120t2pp): H(+) (translocated) [periplasmic space] + CoA [cytoplasm] + ATP [cytoplasm] + dodecanoate [periplasmic space] => H(+) (translocated) [cytoplasm] + dodecanoyl-CoA [cytoplasm] + diphosphate [cytoplasm] + AMP [cytoplasm]. Genes: fadK or fadD
- Fatty-acid-CoA ligase (tetradecanoate transport via vectoral Co-A coupling) (FACOAL140t2pp): H(+) (translocated) [periplasmic space] + CoA [cytoplasm] + ATP [cytoplasm] + tetradecanoate [periplasmic space] => H(+) (translocated) [cytoplasm] + tetradecanoyl-CoA [cytoplasm] + diphosphate [cytoplasm] + AMP [cytoplasm]. Genes: fadK or fadD
- Fatty-acid-CoA ligase (hexadecanoate transport via vectoral Co-A coupling) (FACOAL160t2pp): H(+) (translocated) [periplasmic space] + hexadecanoate [periplasmic space] + CoA [cytoplasm] + ATP [cytoplasm] => H(+) (translocated) [cytoplasm] + hexadecanoyl-CoA [cytoplasm] + diphosphate [cytoplasm] + AMP [cytoplasm]. Genes: fadK or fadD
- Fatty-acid-CoA ligase (hexadecenoate transport via vectoral Co-A coupling) (FACOAL161t2pp): H(+) (translocated) [periplasmic space] + (9Z)-hexadecenoate [periplasmic space] + CoA [cytoplasm] + ATP [cytoplasm] => H(+) (translocated) [cytoplasm] + diphosphate [cytoplasm] + (9Z)-hexadecenoyl-CoA [cytoplasm] + AMP [cytoplasm]. Genes: fadK or fadD. EC 6.2.1.3
- Fatty-acid-CoA ligase (octadecanoate transport via vectoral Co-A coupling) (FACOAL180t2pp): H(+) (translocated) [periplasmic space] + CoA [cytoplasm] + ATP [cytoplasm] + octadecanoate [periplasmic space] => H(+) (translocated) [cytoplasm] + octadecanoyl-CoA [cytoplasm] + diphosphate [cytoplasm] + AMP [cytoplasm]. Genes: fadK or fadD
- Fatty-acid-CoA ligase (octanoate transport via vectoral Co-A coupling) (FACOAL80t2pp): H(+) (translocated) [periplasmic space] + CoA [cytoplasm] + ATP [cytoplasm] + octanoate [periplasmic space] => H(+) (translocated) [cytoplasm] + octanoyl-CoA [cytoplasm] + diphosphate [cytoplasm] + AMP [cytoplasm]. Genes: fadK or fadD
- Nitric oxide transport via diffusion (extracellular to periplasm) (NOtex): nitric oxide [periplasmic space] <=> nitric oxide [extracellular region]. Genes: ompC or ompF or ompN or phoE
- NO transport (diffusion) (NOtpp): nitric oxide [periplasmic space] <=> nitric oxide [cytoplasm]. Genes: s0001
- Superoxide anion transport via diffusion (extracellular to periplasm) (O2Stex): superoxide [periplasmic space] <=> superoxide [extracellular region]. Genes: ompC or ompF or ompN or phoE
- Phospho-L-serine transport via diffusion (extracellular to periplasm) (PSERtex): O-phospho-L-serine [periplasmic space] <=> O-phospho-L-serine [extracellular region]. Genes: ompC or ompF or ompN or phoE
- D-galactose transport via diffusion (extracellular to periplasm) (GALtex): alpha-D-galactose [periplasmic space] <=> alpha-D-galactose [extracellular region]. Genes: ompC or ompF or ompN or phoE
- Guanine transport in via proton symport (periplasm) (GUAt2pp): H(+) (translocated) [periplasmic space] + guanine [periplasmic space] => H(+) (translocated) [cytoplasm] + guanine [cytoplasm]. Genes: xanP
- Guanine transport via diffusion (extracellular to periplasm) (GUAtex): guanine [periplasmic space] <=> guanine [extracellular region]. Genes: tsx
- Guanine transport via diffusion (periplasm) (GUAtpp): guanine [periplasmic space] <=> guanine [cytoplasm]
- Hypoxanthine transport via diffusion (extracellular to periplasm) (HYXNtex): hypoxanthine [periplasmic space] <=> hypoxanthine [extracellular region]. Genes: ompC or ompF or ompN or phoE
- Hypoxanthine transport (periplasm) (HYXNtpp): hypoxanthine [periplasmic space] <=> hypoxanthine [cytoplasm]
- Glucose-6-phosphate transport via phosphate antiport (periplasm) (G6Pt6_2pp): D-glucose 6-phosphate [periplasmic space] + 2 phosphate [cytoplasm] => D-glucose 6-phosphate [cytoplasm] + 2 phosphate [periplasmic space]. Genes: uhpT
- Mannose-6-phosphate transport via phosphate antiport (periplasm) (MAN6Pt6_2pp): alpha-D-mannose 6-phosphate [periplasmic space] + 2 phosphate [cytoplasm] => alpha-D-mannose 6-phosphate [cytoplasm] + 2 phosphate [periplasmic space]. Genes: uhpT
- Glucose 6-phosphate transport via diffusion (extracellular to periplasm) (G6Ptex): D-glucose 6-phosphate [periplasmic space] <=> D-glucose 6-phosphate [extracellular region]. Genes: ompC or ompF or ompN or phoE
- Mannose 6-phosphate transport via diffusion (extracellular to periplasm) (MAN6Ptex): alpha-D-mannose 6-phosphate [periplasmic space] <=> alpha-D-mannose 6-phosphate [extracellular region]. Genes: ompC or ompF or ompN or phoE
- Octadecenoate (n-C18:1) transport via facilitated irreversible diffusion (extracellular to periplasm) (OCDCEAtexi): (9Z)-octadecenoate [extracellular region] => (9Z)-octadecenoate [periplasmic space]. Genes: fadL. EC 6.2.1.3
- D-sorbitol transport via PEP:Pyr PTS (periplasm) (SBTptspp): D-sorbitol [periplasmic space] + phosphoenolpyruvate [cytoplasm] => D-sorbitol 6-phosphate [cytoplasm] + pyruvate [cytoplasm]. Genes: ptsI and srlB and srlE and srlA and ptsH
- N-acetyl-D-galactosamine 1-phosphate transport via diffusion (extracellular to periplasm) (ACGAL1Ptex): N-acetyl-alpha-D-galactosamine 1-phosphate [periplasmic space] <=> N-acetyl-alpha-D-galactosamine 1-phosphate [extracellular region]. Genes: ompC or ompF or ompN or phoE
- N-acetyl-D-glucosamine 1-phosphate transport via diffusion (extracellular to periplasm) (ACGAM1Ptex): N-acetyl-alpha-D-glucosamine 1-phosphate [periplasmic space] <=> N-acetyl-alpha-D-glucosamine 1-phosphate [extracellular region]. Genes: ompC or ompF or ompN or phoE
- L-asparagine reversible transport via proton symport (periplasm) (ASNt2rpp): H(+) (translocated) [periplasmic space] + L-asparagine [periplasmic space] <=> H(+) (translocated) [cytoplasm] + L-asparagine [cytoplasm]. Genes: ansP
- Arsenite efflux via ATP hydrolysis (periplasm) (ASO3t8pp): ATP [cytoplasm] + arsenous acid [cytoplasm] + H2O [cytoplasm] => ADP [cytoplasm] + H(+) [cytoplasm] + arsenous acid [periplasmic space] + phosphate [cytoplasm]. Genes: arsB. EC 7.3.2.7
- Arsenite transport via diffusion (extracellular to periplasm) (ASO3tex): arsenous acid [periplasmic space] <=> arsenous acid [extracellular region]. Genes: ompC or ompF or ompN or phoE
- D-fructose transport via diffusion (extracellular to periplasm) (FRUtex): beta-D-fructose [periplasmic space] <=> beta-D-fructose [extracellular region]. Genes: ompC or ompF or ompN or phoE
- D-glucosamine transport via diffusion (extracellular to periplasm) (GAMtex): beta-D-glucosamine [periplasmic space] <=> beta-D-glucosamine [extracellular region]. Genes: ompC or ompF or ompN or phoE
- N-acetyl-D-galactosamine transport via diffusion (extracellular to periplasm) (ACGALtex): N-acetyl-D-galactosamine [periplasmic space] <=> N-acetyl-D-galactosamine [extracellular region]. Genes: ompC or ompF or ompN or phoE
- N-Acetyl-D-glucosamine transport via diffusion (extracellular to periplasm) (ACGAtex): N-acetyl-D-glucosamine [periplasmic space] <=> N-acetyl-D-glucosamine [extracellular region]. Genes: ompC or ompF or ompN or phoE
- D-glucose 1-phosphate transport via diffusion (G1Ptex): D-glucopyranose 1-phosphate [periplasmic space] <=> D-glucopyranose 1-phosphate [extracellular region]. Genes: ompC or ompF or ompN or phoE
- D-galactose 1-phosphate transport via diffusion (extracellular to periplasm) (GAL1Ptex): alpha-D-galactose 1-phosphate [periplasmic space] <=> alpha-D-galactose 1-phosphate [extracellular region]. Genes: ompC or ompF or ompN or phoE
- LalaDgluMdap (tripeptide) transport via diffusion (extracellular to periplasm) (3PEPTtex): L-alanyl-gamma-D-glutamyl-meso-2,6-diaminoheptanedioate [periplasmic space] <=> L-alanyl-gamma-D-glutamyl-meso-2,6-diaminoheptanedioate [extracellular region]. Genes: ompC or ompF or ompN or phoE
- Ferrichrome (minus Fe) secretion (to periplasm) (FECRMUtpp): H(+) (translocated) [periplasmic space] + deferrichrome [cytoplasm] => H(+) (translocated) [cytoplasm] + deferrichrome [periplasmic space]
- Fusidic acid transport via diffusion (extracellular to periplasm) (FUSAtex): Fusidic acid [periplasmic space] <=> Fusidic acid [extracellular region]. Genes: ompC or ompF or ompN or phoE
- L-idonate transport via proton symport, reversible (periplasm) (IDONt2rpp): H(+) (translocated) [periplasmic space] + L-idonate [periplasmic space] <=> H(+) (translocated) [cytoplasm] + L-idonate [cytoplasm]. Genes: idnT. EC 3.6.3
- L-galactonate transport via proton symport (periplasm) (GALCTNLt2pp): H(+) (translocated) [periplasmic space] + L-galactonate [periplasmic space] => H(+) (translocated) [cytoplasm] + L-galactonate [cytoplasm]. Genes: lgoT
- D-gluconate transport via proton symport, reversible (periplasm) (GLCNt2rpp): H(+) (translocated) [periplasmic space] + D-gluconate [periplasmic space] <=> H(+) (translocated) [cytoplasm] + D-gluconate [cytoplasm]. Genes: gntP or gntT or gntU or idnT
- D-glucose transport via ABC system (periplasm) (GLCabcpp): D-glucose [periplasmic space] + ATP [cytoplasm] + H2O [cytoplasm] => ADP [cytoplasm] + D-glucose [cytoplasm] + H(+) [cytoplasm] + phosphate [cytoplasm]. Genes: mglA and mglB and mglC. EC 3.6.3.17
- D-glucose transport in via proton symport (periplasm) (GLCt2pp): H(+) (translocated) [periplasmic space] + D-glucose [periplasmic space] => H(+) (translocated) [cytoplasm] + D-glucose [cytoplasm]. Genes: galP
- Na+/glutamate symport (periplasm) (GLUt4pp): Na(+) [periplasmic space] + L-glutamate [periplasmic space] => Na(+) [cytoplasm] + L-glutamate [cytoplasm]. Genes: gltS
- Sn-Glycerol 3-phosphate transport via ABC system (periplasm) (GLYC3Pabcpp): ATP [cytoplasm] + sn-glycerol 3-phosphate [periplasmic space] + H2O [cytoplasm] => ADP [cytoplasm] + sn-glycerol 3-phosphate [cytoplasm] + H(+) [cytoplasm] + phosphate [cytoplasm]. Genes: ugpA and ugpB and ugpC and ugpE. EC 3.6.3.20, 7.6.2.j
- Glycerol-3-phosphate : phosphate antiporter (periplasm) (GLYC3Pt6pp): sn-glycerol 3-phosphate [periplasmic space] + phosphate [cytoplasm] => sn-glycerol 3-phosphate [cytoplasm] + phosphate [periplasmic space]. Genes: glpT
- Protoheme transport via ABC system (periplasm) (PHEMEabcpp): heme b [cytoplasm] + ATP [cytoplasm] + H2O [cytoplasm] => ADP [cytoplasm] + heme b [periplasmic space] + H(+) [cytoplasm] + phosphate [cytoplasm]. Genes: ccmA and ccmB and ccmC and ccmD and ccmE. EC 3.6.3.41
- Hydrogenase (menaquinone8: 2 protons) (periplasm) (HYD2pp): 2 H(+) (translocated) [cytoplasm] + H2 [cytoplasm] + MK-8 [cytoplasm] => 2 H(+) (translocated) [periplasmic space] + Menaquinol 8 [cytoplasm]. Genes: (hyaC and hyaB and hyaA) or (hybA and hybB and hybC and hybO)
- L-idonate transport via diffusion (extracellular to periplasm) (IDONtex): L-idonate [periplasmic space] <=> L-idonate [extracellular region]. Genes: ompC or ompF or ompN or phoE
- L-isoleucine transport via ABC system (periplasm) (ILEabcpp): L-isoleucine [periplasmic space] + ATP [cytoplasm] + H2O [cytoplasm] => ADP [cytoplasm] + L-isoleucine [cytoplasm] + H(+) [cytoplasm] + phosphate [cytoplasm]. Genes: livF and livG and livH and livJ and livM. EC 3.6.3.22
- L-lysine transport via ABC system (periplasm) (LYSabcpp): L-lysine [periplasmic space] + ATP [cytoplasm] + H2O [cytoplasm] => ADP [cytoplasm] + L-lysine [cytoplasm] + H(+) [cytoplasm] + phosphate [cytoplasm]. Genes: argT and hisM and hisP and hisQ. EC 3.6.3.21
- L-lysine transport in via proton symport (periplasm) (LYSt2pp): H(+) (translocated) [periplasmic space] + L-lysine [periplasmic space] => H(+) (translocated) [cytoplasm] + L-lysine [cytoplasm]. Genes: lysP
- L-lysine transport out via proton antiport (cytoplasm to periplasm) (LYSt3pp): H(+) (translocated) [periplasmic space] + L-lysine [cytoplasm] => H(+) (translocated) [cytoplasm] + L-lysine [periplasmic space]. Genes: argO
- L-Lyxose transport via proton symport (periplasm) (LYXt2pp): H(+) (translocated) [periplasmic space] + alpha-L-arabinopyranose [periplasmic space] => H(+) (translocated) [cytoplasm] + alpha-L-arabinopyranose [cytoplasm]. Genes: rhaT
- L-Lyxose transport via diffusion (extracellular to periplasm) (LYXtex): alpha-L-arabinopyranose [periplasmic space] <=> alpha-L-arabinopyranose [extracellular region]. Genes: ompC or ompF or ompN or phoE
- D-Malate transport via proton symport (2 H) (periplasm) (MALDt2_2pp): 2 H(+) (translocated) [periplasmic space] + (R)-malate [periplasmic space] => 2 H(+) (translocated) [cytoplasm] + (R)-malate [cytoplasm]. Genes: dctA
- Malate transport via proton symport (2 H) (periplasm) (MALt2_2pp): 2 H(+) (translocated) [periplasmic space] + (S)-malate [periplasmic space] => 2 H(+) (translocated) [cytoplasm] + (S)-malate [cytoplasm]. Genes: dctA
- Malate transport via diffusion (extracellular to periplasm) (MALtex): (S)-malate [periplasmic space] <=> (S)-malate [extracellular region]. Genes: ompC or ompF or ompN or phoE
- NADH dehydrogenase (menaquinone-8 & 3 protons) (periplasm) (NADH17pp): 3 H(+) (translocated) [cytoplasm] + NADH [cytoplasm] + MK-8 [cytoplasm] + H(+) [cytoplasm] => 3 H(+) (translocated) [periplasmic space] + NAD(+) [cytoplasm] + Menaquinol 8 [cytoplasm]. Genes: nuoA and nuoB and nuoC and nuoE and nuoF and nuoG and nuoH and nuoI and nuoJ and nuoK and nuoL and nuoM and nuoN. EC 1.6.5.3
- Nitrate reductase (Menaquinol-8) (periplasm) (NO3R2bpp): Menaquinol 8 [cytoplasm] + nitrate [periplasmic space] => nitrite [periplasmic space] + MK-8 [cytoplasm] + H2O [periplasmic space]. Genes: napA and napB and napC. EC 1.7.99.4
- Nitrite Reductase (Menaquinole-8, periplasm) (NTRIR4pp): nitrite [periplasmic space] + 3 Menaquinol 8 [cytoplasm] + 2 H(+) [cytoplasm] => 3 MK-8 [cytoplasm] + NH4(+) [periplasmic space] + 2 H2O [periplasmic space]. Genes: nrfA and nrfB and nrfC and nrfD
- Succinate:aspartate antiporter (periplasm) (SUCASPtpp): L-aspartate [periplasmic space] + succinate [cytoplasm] => L-aspartate [cytoplasm] + succinate [periplasmic space]. Genes: dcuA or dcuB or dcuC
- Succinate:D-tartrate antiporter (periplasm) (SUCTARTtpp): (S,S)-tartrate [periplasmic space] + succinate [cytoplasm] => (S,S)-tartrate [cytoplasm] + succinate [periplasmic space]. Genes: dcuB
- D-tartrate transport via diffusion (extracellular to periplasm) (TARTRDtex): (S,S)-tartrate [periplasmic space] <=> (S,S)-tartrate [extracellular region]. Genes: ompC or ompF or ompN or phoE
- Thymine transport via diffusion (extracellular to periplasm) (THYMtex): thymine [periplasmic space] <=> thymine [extracellular region]. Genes: ompC or ompF or ompN or phoE
- Thymine transport out via proton antiport (periplasm) (THYMt3pp): H(+) (translocated) [periplasmic space] + thymine [cytoplasm] => H(+) (translocated) [cytoplasm] + thymine [periplasmic space]
- L-tyrosine transport via diffusion (extracellular to periplasm) (TYRtex): L-tyrosine [periplasmic space] <=> L-tyrosine [extracellular region]. Genes: ompC or ompF or ompN or phoE
- L-tyrosine reversible transport via proton symport (periplasm) (TYRt2rpp): H(+) (translocated) [periplasmic space] + L-tyrosine [periplasmic space] <=> H(+) (translocated) [cytoplasm] + L-tyrosine [cytoplasm]. Genes: aroP or yddG or pheP or tyrP
- Uracil transport via diffusion (extracellular to periplasm) (URAtex): uracil [periplasmic space] <=> uracil [extracellular region]. Genes: ompC or ompF or ompN or phoE
- (URAt2pp_copy1/URAt2pp_copy2): H(+) (translocated) [periplasmic space] + uracil [periplasmic space] <=> H(+) (translocated) [cytoplasm] + uracil [cytoplasm]. Genes: rutG or uraA
- L-arabinose transport via ABC system (periplasm) (ARBabcpp): aldehydo-L-arabinose [periplasmic space] + ATP [cytoplasm] + H2O [cytoplasm] => ADP [cytoplasm] + aldehydo-L-arabinose [cytoplasm] + H(+) [cytoplasm] + phosphate [cytoplasm]. Genes: araF and araG and araH. EC 3.6.3.17, 7.5.2.m
- L-arabinose transport via proton symport (periplasm) (ARBt2rpp): H(+) (translocated) [periplasmic space] + aldehydo-L-arabinose [periplasmic space] <=> H(+) (translocated) [cytoplasm] + aldehydo-L-arabinose [cytoplasm]. Genes: araE
- D-galacturonate transport via proton symport, reversible (periplasm) (GALURt2rpp): H(+) (translocated) [periplasmic space] + aldehydo-D-galacturonate [periplasmic space] <=> H(+) (translocated) [cytoplasm] + aldehydo-D-galacturonate [cytoplasm]. Genes: exuT
- D-glucuronate transport via proton symport, reversible (periplasm) (GLCURt2rpp): H(+) (translocated) [periplasmic space] + D-glucuronate [periplasmic space] <=> H(+) (translocated) [cytoplasm] + D-glucuronate [cytoplasm]. Genes: exuT or kdgT
- Succinate:malate antiporter (periplasm) (SUCMALtpp): (S)-malate [periplasmic space] + succinate [cytoplasm] => (S)-malate [cytoplasm] + succinate [periplasmic space]. Genes: dcuA or dcuB or dcuC
- (R)-Propane-1,2-diol transport via diffusion (extracellular to periplasm) (12PPDRtex): (R)-Propane-1,2-diol [periplasmic space] <=> (R)-Propane-1,2-diol [extracellular region]. Genes: ompC or ompF or ompN or phoE
- (R)-Propane-1,2-diol facilitated transport (periplasm) (12PPDRtpp): (R)-Propane-1,2-diol [periplasmic space] <=> (R)-Propane-1,2-diol [cytoplasm]
- D-lactate transport via proton symport (periplasm) (D_LACt2pp): H(+) (translocated) [periplasmic space] + (R)-lactate [periplasmic space] <=> H(+) (translocated) [cytoplasm] + (R)-lactate [cytoplasm]. Genes: glcA or lldP
